MapMan bin: Chromatin organisation > nucleosome remodeling > SWI/SNF chromatin remodeling complexes > plant-specific components > component DSSP-related
Species: Sequoiadendron giganteum
Database: MapMan bin assignment (PLAZA 5.0)
Identifier: 12.4.1.3.3
Parent bin: Chromatin organisation > nucleosome remodeling > SWI/SNF chromatin remodeling complexes > plant-specific components

Genes assigned to this bin (1):
- SEGI_11867
